Carbohydrate metabolism > galactose metabolism > D-galactokinase
Pisum sativum, MapMan bin assignment (PLAZA 5.0)

Identifier: 3.7.1
Parent bin: Carbohydrate metabolism > galactose metabolism

Genes assigned to this bin (1):
- Psat4g021800
